Pathway: Naphthalene degradation - Chryseobacterium cucumeris
KEGG pathway ccuc00626
Organism: Chryseobacterium cucumeris (Prokaryotes > Bacteria > Bacteroidota > Chryseobacterium)
Derived from the reference map by orthology, which does not show that the pathway is active here.
Only part of this genome's gene assignments is listed here.
Class: Metabolism > Xenobiotics biodegradation and metabolism

Reactions:
1-Hydroxymethylnaphthalene => 1-Naphthaldehyde. 1-Hydroxymethylnaphthalene + NAD+ <=> 1-Naphthaldehyde + NADH + H+ (R06917, EC 1.1.1.1). Catalysed by alcohol dehydrogenase, propanol-preferring: adhP (JNG87_13685).
(2-Naphthyl)methanol => 2-Naphthaldehyde. (2-Naphthyl)methanol + NAD+ <=> 2-Naphthaldehyde + NADH + H+ (R06927, EC 1.1.1.1). Catalysed by alcohol dehydrogenase, propanol-preferring: adhP.
